Organism: Oropetium thomaeum
Source: MapMan bin assignment (PLAZA 5.0)

Genes assigned to this bin (1):
- Ot_Chr1_gn31201

MapMan bin: Protein modification > targeting peptide maturation > endomembrane system > gamma secretase complex > component APH1
Identifier: 18.11.1.5.4
Parent bin: Protein modification > targeting peptide maturation > endomembrane system > gamma secretase complex
